Pentose phosphate pathway in Georhizobium profundi WS11

Genome GCF_003952725.1 (Alphaproteobacteria); 8 of 8 orthologous groups present.

- Zwf, Glucose-6-phosphate dehydrogenase (COG0364; EC 1.1.1.49): D5400_RS06000 (WP_126008616.1, 490 aa)
  D-glucose 6-phosphate + NADP(+) = 6-phospho-D-glucono-1,5-lactone + NADPH + H(+)
- Pgl, 6-phosphogluconolactonase (COG0363; EC 3.1.1.31): D5400_RS05995 (WP_126012828.1, 232 aa)
  6-phospho-D-glucono-1,5-lactone + H2O = 6-phospho-D-gluconate + H(+)
- Gnd, 6-phosphogluconate dehydrogenase (COG0362; EC 1.1.1.44): D5400_RS09190 (WP_126009741.1, 471 aa)
  6-phospho-D-gluconate + NADP(+) = D-ribulose 5-phosphate + CO2 + NADPH
- Rpe, Ribulose-5-phosphate 3-epimerase (COG0036; EC 5.1.3.1): D5400_RS11155 (WP_126010088.1, 226 aa)
  D-ribulose 5-phosphate = D-xylulose 5-phosphate
- RpiA, Ribose 5-phosphate isomerase A (COG0120; EC 5.3.1.6): D5400_RS11310 (WP_126010113.1, 236 aa)
  aldehydo-D-ribose 5-phosphate = D-ribulose 5-phosphate
- RpiB, Ribose 5-phosphate isomerase B (COG0698; EC 5.3.1.6): D5400_RS18285 (WP_126011462.1, 148 aa)
  aldehydo-D-ribose 5-phosphate = D-ribulose 5-phosphate
- TktA, Transketolase (COG0021; EC 2.2.1.1): D5400_RS19225 (WP_126011795.1, 663 aa)
  D-sedoheptulose 7-phosphate + D-glyceraldehyde 3-phosphate = aldehydo-D-ribose 5-phosphate + D-xylulose 5-phosphate
- TalB, Transaldolase (COG0176; EC 2.2.1.2): D5400_RS03355 (WP_126007653.1, 217 aa)
  D-sedoheptulose 7-phosphate + D-glyceraldehyde 3-phosphate = D-erythrose 4-phosphate + beta-D-fructose 6-phosphate
